beta-Alanine metabolism in Kocuria marina
Subsystem of 223184.29 (emmamglass/ProbioticsAndWomensHealth), a genome-scale metabolic model of Kocuria marina. It holds 8 reactions and 13 genes.
The model file names no subsystems; reactions are grouped by the subsystem or pathway that their identifiers have in BiGG, VMH, KEGG or MetaCyc, so a group may be only a fragment of its pathway.
Identifiers like sld:T261_0279 are KEGG genes, often of other species, which seem to stand in for this genome's matching genes.

reaction | equation | compartment | EC | gene rule | PMID
rxn31895_c: 3-aminopropanal:NAD+ oxidoreductase | 3-Aminopropanal + H2O + NAD <=> beta-Alanine + NADH + 2 H+ | cytosol | 1.2.1.-, 1.2.1.19, 1.2.1.3 | sld:T261_0279 or bme:BMEII0141 | -
rxn35352_c: Pantoate:Beta-Alanine Ligase (Amp-Forming) | Pantoate + ATP + beta-Alanine => PAN + PPi + AMP + 2 H+ | cytosol | 6.3.2.1 | kii:KocCE7_10310 | -
rxn28267_c: 3-Aminopropanoate:2-oxoglutarate aminotransferase | 2-Oxoglutarate + beta-Alanine <=> 3-Oxopropanoate + L-Glutamate | cytosol | 2.6.1.19, 2.6.1.55 | kod:HBK84_10430 or kod:HBK84_10665 | -
rxn23817_c: 3-Oxopropanoate:NAD+ oxidoreductase (decarboxylating, | NAD + CoA + 3-Oxopropanoate <=> NADH + CO2 + Acetyl-CoA | cytosol | 1.2.1.18, 1.2.1.27 | kod:HBK84_08830 | -
rxn37807_c: 3-Oxopropanoate:NADP+ oxidoreductase (decarboxylating, | NADP + CoA + 3-Oxopropanoate <=> NADPH + CO2 + Acetyl-CoA | cytosol | 1.2.1.18 | kod:HBK84_08830 | -
rxn32064_c: 3-Hydroxypropionyl-CoA hydro-lyase | 3-Hydroxypropanoyl-CoA <=> Acrylyl-CoA + H2O | cytosol | 4.2.1.116, 4.2.1.17 | dex:HWD60_13890 or kod:HBK84_10470 or kii:KocCE7_00710 or kim:G3T16_07190 | -
rxn32155_c: Propanoyl-Coa:(Acceptor) 2,3-Oxidoreductase | Acrylyl-CoA + FADH2 => FAD + Propionyl-CoA | cytosol | 1.3.99.3 | kod:HBK84_11020 or boz:DBV39_08730 | -
rxn00346_c: L-Aspartate 1-Carboxy-Lyase (Beta-Alanine-Forming) | L-Aspartate + H+ => beta-Alanine + CO2 | cytosol | 4.1.1.11, 4.1.1.15 | kii:KocCE7_01785 | -